tRNA modification in Treponema pallidum sub pallidum Sea 81-4

Genome GCF_000604125.1 (Spirochaetota); 20 of 67 orthologous groups present.

- DusA, tRNA-dihydrouridine synthase (COG0042; EC 1.3.1.91): TPSEA814_RS04835 (WP_010882424.1, 340 aa)
  (1) 5,6-dihydrouridine(20) in tRNA + NADP(+) = uridine(20) in tRNA + NADPH + H(+). (2) 5,6-dihydrouridine(20) in tRNA + NAD(+) = uridine(20) in tRNA + NADH + H(+)
- MiaA, tRNA A37 N6-isopentenylltransferase MiaA (COG0324; EC 2.5.1.75): TPSEA814_RS03150 (WP_235214011.1, 331 aa)
  adenosine(37) in tRNA + dimethylallyl diphosphate = N(6)-dimethylallyladenosine(37) in tRNA + diphosphate
- MiaB, tRNA A37 methylthiotransferase MiaB (COG0621; EC 2.8.4.3): TPSEA814_RS01385 (WP_010881718.1, 482 aa), TPSEA814_RS03745 (WP_010882199.1, 456 aa)
  N(6)-dimethylallyladenosine(37) in tRNA + (sulfur carrier)-SH + AH2 + 2 S-adenosyl-L-methionine = 2-methylsulfanyl-N(6)-dimethylallyladenosine(37) in tRNA + (sulfur carrier)-H + 5'-deoxyadenosine + L-methionine + A + S-adenosyl-L-homocysteine + 2 H(+)
- TsaB, tRNA A37 threonylcarbamoyladenosine modification protein TsaB (COG1214): TPSEA814_RS04330 (WP_010882319.1, 221 aa)
- TsaC, tRNA A37 threonylcarbamoyladenosine synthetase subunit TsaC/SUA5/YrdC (COG0009; EC 2.7.7.87): TPSEA814_RS00920 (WP_014342316.1, 212 aa)
  L-threonine + hydrogencarbonate + ATP = L-threonylcarbamoyladenylate + diphosphate + H2O
- TsaD, tRNA A37 threonylcarbamoyltransferase TsaD (COG0533; EC 2.3.1.234): TPSEA814_RS03385 (WP_010882125.1, 352 aa)
  L-threonylcarbamoyladenylate + adenosine(37) in tRNA = N(6)-L-threonylcarbamoyladenosine(37) in tRNA + AMP + H(+)
- TsaE, tRNA A37 threonylcarbamoyladenosine biosynthesis protein TsaE (COG0802): TPSEA814_RS04325 (WP_010882318.1, 135 aa)
- TrmB, tRNA G46 N7-methylase TrmB (COG0220; EC 2.1.1.33): TPSEA814_RS02275 (WP_235214107.1, 230 aa)
  guanosine(46) in tRNA + S-adenosyl-L-methionine = N(7)-methylguanosine(46) in tRNA + S-adenosyl-L-homocysteine
- TrmD, tRNA G37 N-methylase TrmD (COG0336; EC 2.1.1.228): TPSEA814_RS04480 (WP_010882351.1, 250 aa)
  guanosine(37) in tRNA + S-adenosyl-L-methionine = N(1)-methylguanosine(37) in tRNA + S-adenosyl-L-homocysteine + H(+)
- MnmE, tRNA U34 5-carboxymethylaminomethyl modifying GTPase MnmE/TrmE (COG0486): TPSEA814_RS02715 (WP_010881997.1, 495 aa)
- MnmG, tRNA U34 5-carboxymethylaminomethyl modifying enzyme MnmG/GidA (COG0445): TPSEA814_RS00215 (WP_010881493.1, 630 aa)
- PcnB, tRNA nucleotidyltransferase/poly(A) polymerase (COG0617; EC 2.7.7.72): TPSEA814_RS01390 (WP_014505443.1, 494 aa), TPSEA814_RS02950 (WP_010882042.1, 370 aa)
  a tRNA precursor + 2 CTP + ATP = a tRNA with a 3' CCA end + 3 diphosphate
- SpoU, tRNA G18 (ribose-2'-O)-methylase SpoU (COG0566; EC 2.1.1.34): TPSEA814_RS00265 (WP_010881503.1, 319 aa), TPSEA814_RS00535 (WP_010881558.1, 292 aa)
  guanosine(18) in tRNA + S-adenosyl-L-methionine = 2'-O-methylguanosine(18) in tRNA + S-adenosyl-L-homocysteine + H(+)
- RluF, tRNA(Tyr)-35 pseudouridylate synthase RluF (COG1187): TPSEA814_RS02255 (WP_235214105.1, 276 aa)
- TilS, tRNA(Ile)-lysidine synthase TilS/MesJ or tRNA-C32 2-thiocytidine synthase TtcA (COG0037; EC 6.3.4.19;EC 2.8.1.-): TPSEA814_RS01845 (WP_010881821.1, 477 aa)
  cytidine(34) in tRNA(Ile2) + L-lysine + ATP = lysidine(34) in tRNA(Ile2) + AMP + diphosphate + H(+)
- Trm7, tRNA-C32/G34 (ribose-2'-O)-methylase Trm7 (COG0293; EC 2.1.1.205): TPSEA814_RS03395 (WP_010882127.1, 200 aa)
  cytidine(32)/guanosine(34) in tRNA + 2 S-adenosyl-L-methionine = 2'-O-methylcytidine(32)/2'-O-methylguanosine(34) in tRNA + 2 S-adenosyl-L-homocysteine + 2 H(+)
- CmoM, tRNA-U34 5-carboxymethoxyuridine methylase CmoM (COG2227; EC:2.1.1.-): TPSEA814_RS01455 (WP_014342786.1, 857 aa)
- TapT, tRNA-U47 aminocarboxypropyltransferase TapT (COG1187; EC:2.5.1.25): TPSEA814_RS02255 (WP_235214105.1, 276 aa)
  a uridine in tRNA + S-adenosyl-L-methionine = a 3-[(3S)-3-amino-3-carboxypropyl]uridine in tRNA + S-methyl-5'-thioadenosine + H(+)
- TruA, tRNA-U38,U39,U40 pseudouridine synthase TruA (COG0101; EC 5.4.99.12): TPSEA814_RS04115 (WP_013945413.1, 261 aa)
  uridine(38/39/40) in tRNA = pseudouridine(38/39/40) in tRNA
- TruB, tRNA-U55 pseudouridine synthase TruB (COG0130; EC 5.4.99.25): TPSEA814_RS04395 (WP_014505643.1, 361 aa)
  uridine(55) in tRNA = pseudouridine(55) in tRNA
Not found in this genome: MiaE (COG4445), TcdA (COG1179), Bud32 (COG3642), Pcc1 (COG2892), Trm11 (COG1041), MnmA (COG0482), MnmC (COG4121), QueA (COG0809), QueC (COG0603), QueD (COG0720), QueE (COG0602), QueFC (COG0780), QueG (COG1600), CCA1 (COG1746), Cgi121 (COG1617), Gcd14 (COG2519), Pus10 (COG1258), SEN2 (COG1676), SelU (COG2603), TadA (COG0590), Tan1 (COG1818), Tgt (COG0343), Thg1 (COG4021), TiaS (COG1571), TmcA (COG1444), TmcAL (COG1323), Trl1 (COG5324), Trm4 (COG0144), Trm5 (COG2520), TrmA (COG2265), TrmFO (COG1206), TrmJ (COG0565), Dcm (COG0270), CmoB (COG0500), TrmK (COG2384), TrmL (COG0219), TrmN6 (COG4123), TrmO (COG1720), TrmR (COG4122), TrmY (COG1901), Trm1 (COG1867), Trm10 (COG2419), Trm14 (COG0116), TruD (COG0585), Tyw1 (COG0731), Tyw3 (COG1590),  (COG2117)
